Nitrogen metabolism in Elizabethkingia miricola
Subsystem of 172045.13 (emmamglass/ProbioticsAndWomensHealth), a genome-scale metabolic model of Elizabethkingia miricola. It holds 5 reactions and 9 genes.
The model file names no subsystems; reactions are grouped by the subsystem or pathway that their identifiers have in BiGG, VMH, KEGG or MetaCyc, so a group may be only a fragment of its pathway.
The model names genes by KEGG entries, such as efal:FH779_17405. These are probably homologs, not this organism's own genes.

reaction | equation | compartment | EC | gene rule | PMID
ATP:carbamate phosphotransferase | Carbamate + ATP <=> ADP + Carbamoylphosphate | cytosol | 2.7.2.2 | efal:FH779_17405 or elz:FCS00_00665 or haxi:HAALTHF_04080n or elz:FCS00_00660 | -
reduced ferredoxin:dinitrogen oxidoreductase (ATP-hydrolysing) | N2 + 16 H2O + 16 ATP + 8 Reducedferredoxin <=> 16 ADP + 16 Phosphate + 2 NH3 + 6 H+ + 8 Oxidizedferredoxin + H2 | cytosol | 1.18.6.1 | cce:Ccel_1616 or csr:Cspa_c30750 | -
ethylnitronate:oxygen 2-oxidoreductase (nitrite-forming) | Ethylnitronate + O2 + H+ + FMNH2 <=> H2O + FMN + Acetaldehyde + Nitrite | cytosol | 1.13.12.16 | elz:FCS00_05495 | -
Nitrite Reductase (No-Forming) | Nitrite + H+ + Cytochrome c2+ <=> NO + H2O + Cytochrome c3+ | cytosol | 1.7.2.1 | elz:FCS00_06230 or nue:C5F50_01045 | -
Nitric-Oxide:Oxidized Azurin Oxidoreductase | Oxidized azurin + H2O + NO <=> Reduced azurin + H+ + Nitrite | cytosol | 1.7.2.1 | elz:FCS00_06230 or nue:C5F50_01045 | -

Genes: efal:FH779_17405, elz:FCS00_00665, haxi:HAALTHF_04080n, elz:FCS00_00660, cce:Ccel_1616, csr:Cspa_c30750, elz:FCS00_06230, nue:C5F50_01045, elz:FCS00_05495